MapMan bin: RNA biosynthesis > RNA polymerase II-dependent transcription > transcription co-activation > MEDIATOR complex > head module > component MED6
Species: Fragaria vesca
Database: MapMan bin assignment (PLAZA 5.0)
Identifier: 15.3.4.4.1.1
Parent bin: RNA biosynthesis > RNA polymerase II-dependent transcription > transcription co-activation > MEDIATOR complex > head module

Genes assigned to this bin (1):
- FvH4_6g32730
